Guanine degradation in Collimonas arenae

Class: Purine metabolism. Proteins placed by automatic annotation (unreviewed entries).

Sub-pathway: xanthine from guanine
Step 1 of 1: guanine deaminase (EC 3.5.4.3). Genes: LT85_4720 (A0A0A1FGI1), guaD (CAter282_4263, A0A127PW87)
  guanine + H2O + H(+) = xanthine + NH4(+) [RHEA:14665]
